Threonine and Lysine Metabolism in Rhodococcus zopfii NBRC 100606 JCM 9919
Subsystem of EMBL GEMs Rhodococcus zopfii NBRC 100606 JCM 9919, a genome-scale metabolic model of Rhodococcus zopfii NBRC 100606 JCM 9919. It holds 13 reactions and 17 genes.
The model file names no subsystems; reactions are grouped by the subsystem or pathway that their identifiers have in BiGG, VMH, KEGG or MetaCyc, so a group may be only a fragment of its pathway.

- L-Aspartate + ATP <-> 4-Phospho-L-aspartate + ADP in the cytosol. Aspartate kinase (EC 2.7.2.4), encoded by WP_072813555.1.
- L-Aspartate 4-semialdehyde + NADP+ + Phosphate <-> 4-Phospho-L-aspartate + H+ + NADPH in the cytosol. Aspartate-semialdehyde dehydrogenase (EC 1.2.1.11), encoded by WP_072813556.1.
- L-Allo-threonine + NADP+ <-> L-2-Amino-3-oxobutanoate + H+ + NADPH in the cytosol. L-allo-threonine dehydrogenase (EC 1.1.1.381), encoded by WP_072811206.1.
- L-Homoserine + NADP+ <-> L-Aspartate 4-semialdehyde + H+ + NADPH in the cytosol. Homoserine dehydrogenase (NADPH) (EC 1.1.1.3), encoded by WP_072815335.1.
- L-Aspartate 4-semialdehyde + Pyruvate -> 2,3-Dihydrodipicolinate + H+ + 2 H2O in the cytosol. Dihydrodipicolinate synthase, encoded by WP_072810846.1 or WP_072810943.1 or WP_072815382.1.
- 2,3-Dihydrodipicolinate + H+ + NADPH -> NADP+ + 2,3,4,5-Tetrahydrodipicolinate in the cytosol. Dihydrodipicolinate reductase (NADPH) (EC 1.3.1.26), encoded by WP_072810933.1.
- H2O + Succinyl-CoA + 2,3,4,5-Tetrahydrodipicolinate -> CoA + N-Succinyl-2-L-amino-6-oxoheptanedioate in the cytosol. Tetrahydrodipicolinate succinylase (EC 2.3.1.117), encoded by WP_072809904.1.
- 2-Oxoglutarate + N-Succinyl-LL-2,6-diaminoheptanedioate <-> L-Glutamate + N-Succinyl-2-L-amino-6-oxoheptanedioate in the cytosol. Succinyldiaminopimelate transaminase (EC 2.6.1.17), encoded by WP_072809895.1 or WP_072810308.1.
- ATP + L-Homoserine -> ADP + H+ + O-Phospho-L-homoserine in the cytosol. Homoserine kinase (EC 2.7.1.39), encoded by WP_072815337.1.
- H2O + O-Phospho-L-homoserine -> Phosphate + L-Threonine in the cytosol. Threonine synthase (EC 4.2.3.1), encoded by WP_072815336.1.
- H2O + N-Succinyl-LL-2,6-diaminoheptanedioate -> LL-2,6-Diaminoheptanedioate + Succinate in the cytosol. Succinyl-diaminopimelate desuccinylase (EC 3.5.1.18), encoded by WP_072808403.1 or WP_072809905.1.
- LL-2,6-Diaminoheptanedioate <-> Meso-2,6-Diaminoheptanedioate in the cytosol. Diaminopimelate epimerase (EC 5.1.1.7), encoded by WP_072811045.1.
- Meso-2,6-Diaminoheptanedioate + H+ -> CO2 + L-Lysine in the cytosol. Diaminopimelate decarboxylase (EC 4.1.1.20), encoded by WP_072815334.1.